Organism: Roseinatronobacter thiooxidans. Proteins placed by automatic annotation (unreviewed entries).

Sub-pathway: L-alanine and anthranilate from L-kynurenine
Step 1 of 1: kynureninase (EC 3.7.1.3). Genes: kynU (LY56_02856, A0A2W7PSP6)
  3-hydroxy-L-kynurenine + H2O = 3-hydroxyanthranilate + L-alanine + H(+) [RHEA:25143]
  L-kynurenine + H2O = anthranilate + L-alanine + H(+) [RHEA:16813]

Pathway: L-kynurenine degradation (amino-acid degradation) in Roseinatronobacter thiooxidans.
